Pyridoxine 5'-phosphate biosynthesis in Pseudoalteromonas caenipelagi

Class: Cofactor biosynthesis. Proteins placed by automatic annotation (unreviewed entries).

Sub-pathway: pyridoxine 5'-phosphate from D-erythrose 4-phosphate
Step 1 of 5: erythrose-4-phosphate dehydrogenase (EC 1.2.1.72). Genes: epd (HG263_13975, A0A849VD78)
  D-erythrose 4-phosphate + NAD(+) + H2O = 4-phospho-D-erythronate + NADH + 2 H(+) [RHEA:12056]
Step 2 of 5: 4-phosphoerythronate dehydrogenase (EC 1.1.1.290). Genes: pdxB (HG263_09090, A0A849VAM4)
  4-phospho-D-erythronate + NAD(+) = (R)-3-hydroxy-2-oxo-4-phosphooxybutanoate + NADH + H(+) [RHEA:18829]
Step 3 of 5: phosphoserine transaminase (EC 2.6.1.52). Genes: serC (HG263_01760, A0A849V6W9)
  4-(phosphooxy)-L-threonine + 2-oxoglutarate = (R)-3-hydroxy-2-oxo-4-phosphooxybutanoate + L-glutamate [RHEA:16573]
  O-phospho-L-serine + 2-oxoglutarate = 3-phosphooxypyruvate + L-glutamate [RHEA:14329]
Step 4 of 5: 4-hydroxythreonine-4-phosphate dehydrogenase (EC 1.1.1.262). Genes: pdxA (HG263_17980, A0A849VGM9)
  4-(phosphooxy)-L-threonine + NAD(+) = 3-amino-2-oxopropyl phosphate + CO2 + NADH [RHEA:32275]
Step 5 of 5: pyridoxine 5'-phosphate synthase (EC 2.6.99.2). Genes: pdxJ (HG263_04135, A0A849VAS6)
  3-amino-2-oxopropyl phosphate + 1-deoxy-D-xylulose 5-phosphate = pyridoxine 5'-phosphate + phosphate + 2 H2O + H(+) [RHEA:15265]
